Organism: Amblyomma parvum. Proteins placed by automatic annotation (unreviewed entries).

Member: 3-hydroxyisobutyrate dehydrogenase (EC 1.1.1.31). Genes: A0A023FVJ7
  3-hydroxy-2-methylpropanoate + NAD(+) = 2-methyl-3-oxopropanoate + NADH + H(+) [RHEA:17681]
Member: 3-hydroxyisobutyryl-CoA hydrolase (EC 3.1.2.4). Genes: A0A023FZA4
  3-hydroxy-2-methylpropanoyl-CoA + H2O = 3-hydroxy-2-methylpropanoate + CoA + H(+) [RHEA:20888]

Pathway: L-valine degradation (amino-acid degradation) in Amblyomma parvum.
